One subsystem of EMBL GEMs Herbaspirillum hiltneri N3, a genome-scale metabolic model of Herbaspirillum hiltneri N3: 7 reactions and 1 gene.
The model file names no subsystems; reactions are grouped by the subsystem or pathway that their identifiers have in BiGG, VMH, KEGG or MetaCyc, so a group may be only a fragment of its pathway.

1. FMN dependent monooxygenase  ethanesulfonate
   O2 + Ethanesulfonate + Flavin mononucleotide reduced -> Acetaldehyde + FMN + H+ + H2O + Sulfite  (cytosol)
   Genes: WP_053198517.1

2. FmnRD dependent monooxygenase  methanesulfonate
   Methanesulfonate + O2 + Flavin mononucleotide reduced -> Formaldehyde + FMN + H+ + H2O + Sulfite  (cytosol)
   Genes: WP_053198517.1

3. FMN dependent monooxygenase  butanesulfonate
   O2 + Butanesulfonate + Flavin mononucleotide reduced -> Butanal + FMN + H+ + H2O + Sulfite  (cytosol)
   Genes: WP_053198517.1

4. FMN dependent monooxygenase  hexanesulfonate
   O2 + Flavin mononucleotide reduced + Hexanesulfonate -> FMN + H+ + H2O + Sulfite + Hexanal  (cytosol)
   Genes: WP_053198517.1

5. FMN dependent monooxygenase  taurine
   O2 + Taurine + Flavin mononucleotide reduced -> FMN + H+ + H2O + Sulfite + Aminoacetaldehyde  (cytosol)
   Genes: WP_053198517.1

6. FMN dependent monooxygenase  sulfoacetate
   O2 + Flavin mononucleotide reduced + Sulfoacetate -> FMN + Glyoxylate + H+ + H2O + Sulfite  (cytosol)
   Genes: WP_053198517.1

7. FMN dependent monooxygenase  isethionate
   O2 + Flavin mononucleotide reduced + Isethionate -> FMN + Glycolaldehyde + H+ + H2O + Sulfite  (cytosol)
   Genes: WP_053198517.1

Subsystem: Phosphate and sulfur